Glyoxylate and dicarboxylate metabolism - Capnocytophaga haemolytica
KEGG pathway chg00630
Organism: Capnocytophaga haemolytica (Prokaryotes > Bacteria > Bacteroidota > Capnocytophaga)
The steps and any description are KEGG's general ones. This genome's genes are matched to them by orthology.
Class: Metabolism > Carbohydrate metabolism

Glyoxylate cycle (module M00012, partly present):
1) Acetyl-CoA + Oxaloacetate <=> Citrate. Citrate + CoA <=> Acetyl-CoA + H2O + Oxaloacetate (R00351, EC 2.3.3.1). Catalysed by citrate synthase: gltA (AXF12_10405).
2) Citrate <=> cis-Aconitate. Citrate <=> cis-Aconitate + H2O (R01325, EC 4.2.1.3). Catalysed by aconitate hydratase: AXF12_02850.
3) cis-Aconitate <=> Isocitrate. Isocitrate <=> cis-Aconitate + H2O (R01900, EC 4.2.1.3). Catalysed by aconitate hydratase: AXF12_02850.
4) Isocitrate => Glyoxylate. Reaction R00479. No gene is listed for this step.
5) Acetyl-CoA + Glyoxylate => (S)-Malate. Reaction R00472 or R00473 then R10612. No gene is listed for this step.
6) (S)-Malate <=> Oxaloacetate. (S)-Malate + NAD+ <=> Oxaloacetate + NADH + H+ (R00342, EC 1.1.1.37). Catalysed by malate dehydrogenase: AXF12_09020.

Further reactions:
(R)-Methylmalonyl-CoA <=> Succinyl-CoA (R00833, EC 5.4.99.2). Catalysed by methylmalonyl-CoA mutase: AXF12_05370.
Glycine => L-Serine. 5,10-Methylenetetrahydrofolate + Glycine + H2O <=> Tetrahydrofolate + L-Serine (R00945, EC 2.1.2.1). Catalysed by glycine hydroxymethyltransferase: glyA (AXF12_08100).
Hydroxypyruvate => D-Glycerate. D-Glycerate + NAD+ <=> Hydroxypyruvate + NADH + H+ (R01388, EC 1.1.1.29). Catalysed by glycerate dehydrogenase: AXF12_04240.
Glycine => Ammonia. Glycine + Tetrahydrofolate + NAD+ <=> 5,10-Methylenetetrahydrofolate + Ammonia + CO2 + NADH + H+ (R01221, EC 1.4.1.27). Catalysed by glycine cleavage system P protein (glycine dehydrogenase): AXF12_11165; dihydrolipoyl dehydrogenase: AXF12_08495, AXF12_05270; glycine cleavage system T protein (aminomethyltransferase): AXF12_04120; glycine cleavage system H protein: AXF12_04895.
Glycolate <=> Glyoxylate. Glycolate + NAD+ <=> Glyoxylate + NADH + H+ (R00717, EC 1.1.1.29). Catalysed by glycerate dehydrogenase: AXF12_04240.
L-Glutamate => L-Glutamine. ATP + L-Glutamate + Ammonia <=> ADP + Orthophosphate + L-Glutamine (R00253, EC 6.3.1.2). Catalysed by glutamine synthetase: AXF12_09885.

Modules complete in this genome:
Glycine cleavage system (M00621)
